Streptomycin biosynthesis - Abyssalbus ytuae
KEGG pathway fbm00521
Organism: Abyssalbus ytuae (Prokaryotes > Bacteria > Bacteroidota > Abyssalbus)
Genes are placed on KEGG's reference pathway by orthology. The organism may not use every step.
Class: Metabolism > Biosynthesis of other secondary metabolites

Streptomycin is an aminocyclitol-aminoglycoside antibiotic produced by Streptomyces griseus. Streptomycin consists of aminocyclitol (streptidine), 6-deoxyhexose (streptose), and N-methyl-L-glucosamine moieties, which are formed by independent biosynthetic pathways. All of the moieties are derived from D-glucose. The streptidine moiety is synthesized via myo-inositol, which is then oxidized at C-1 and transaminated to give scyllo-inosamine. After phosphorylation, the compound is transamidinated by arginine. The same procedure is repeated at the C-3 position. The streptose moiety is made from D-glucose via a dTDP-glucose pathway. The exact biosynthetic route for the N-methyl-L-glucosamine moiety is unknown, though the biosynthetic gene cluster have been proposed.

## dTDP-L-Rha biosynthesis, Glc-1P => dTDP-L-Rha (module M00793, complete in this genome)
(1) D-Glucose 1-phosphate => dTDP-glucose. dTTP + D-Glucose 1-phosphate <=> Diphosphate + dTDP-glucose (R02328, EC 2.7.7.24). Catalysed by glucose-1-phosphate thymidylyltransferase: rfbA (MQE35_08945), MQE35_09735.
(2) dTDP-glucose => dTDP-4-oxo-6-deoxy-D-glucose. dTDP-glucose <=> dTDP-4-oxo-6-deoxy-D-glucose + H2O (R06513, EC 4.2.1.46). Catalysed by dTDP-glucose 4,6-dehydratase: rfbB (MQE35_08940), MQE35_09045.
(3) dTDP-4-oxo-6-deoxy-D-glucose <=> dTDP-4-dehydro-beta-L-rhamnose (R06514, EC 5.1.3.13). Catalysed by dTDP-4-dehydrorhamnose 3,5-epimerase: rfbC (MQE35_08950).
(4) dTDP-4-dehydro-beta-L-rhamnose => dTDP-L-rhamnose. dTDP-L-rhamnose + NADP+ <=> dTDP-4-dehydro-beta-L-rhamnose + NADPH + H+ (R02777, EC 1.1.1.133). Catalysed by dTDP-4-dehydrorhamnose reductase: rfbD (MQE35_08955).

## Further reactions
- D-Glucose 1-phosphate <=> D-Glucose 6-phosphate (R08639, EC 5.4.2.2). Catalysed by phosphoglucomutase: MQE35_16580.
- D-Glucose => D-Glucose 6-phosphate. ATP + D-Glucose <=> ADP + D-Glucose 6-phosphate (R00299, EC 2.7.1.2). Catalysed by glucokinase: MQE35_01225.

## Compounds on the reference map, across all species
D-Glucose; D-Glucose 6-phosphate; D-Glucose 1-phosphate; myo-Inositol; Streptomycin; dTDP-4-dehydro-beta-L-rhamnose; 2,4,6/3,5-Pentahydroxycyclohexanone; dTDP-glucose; Streptidine 6-phosphate; Streptomycin 6-phosphate; 1-Amino-1-deoxy-scyllo-inositol; Dihydrostreptomycin 6-phosphate; 1-Amino-1-deoxy-scyllo-inositol 4-phosphate; 1-Guanidino-1-deoxy-scyllo-inositol 4-phosphate; 1D-1-Guanidino-3-amino-1,3-dideoxy-scyllo-inositol; dTDP-L-rhamnose; dTDP-L-dihydrostreptose; 1D-myo-Inositol 3-phosphate; 1-Guanidino-1-deoxy-scyllo-inositol; 1D-1-Guanidino-1-deoxy-3-dehydro-scyllo-inositol; O-(1->4)-alpha-L-Dihydrostreptosyl-streptidine 6-phosphate; NDP-N-methyl-L-glucosamine; N1-Amidinostreptamine 6-phosphate; dTDP-4-oxo-6-deoxy-D-glucose

## Modules complete in this genome
- dTDP-L-Rha biosynthesis, Glc-1P => dTDP-L-Rha (M00793)

## Related pathways
- Polyketide sugar unit biosynthesis
